EMBL GEMs Pseudorhodobacter psychrotolerans PAMC 27389: Membrane bioenergetics
Organism: Pseudorhodobacter psychrotolerans PAMC 27389
3 reactions and 1 gene.
The model file names no subsystems; reactions are grouped by the subsystem or pathway that their identifiers have in BiGG, VMH, KEGG or MetaCyc, so a group may be only a fragment of its pathway.

1. FMN reductase  NADPH dependent
   FMN + H+ + Nicotinamide adenine dinucleotide phosphate - reduced → Nicotinamide adenine dinucleotide phosphate + Flavin mononucleotide reduced  (cytosol)

2. NADH dehydrogenase  Menaquinone 7  no proton
   H+ + Nicotinamide adenine dinucleotide - reduced + Menaquinone 7 → Nicotinamide adenine dinucleotide + Menaquinol 7  (cytosol)
   Genes: WP_054005273.1

3. Nitrate reductase
   2 H+ [cytosol] + Nitrate [cytosol] + Menaquinol 7 [cytosol] → H2O [cytosol] + Nitrite [cytosol] + 2 H+ [extracellular space] + Menaquinone 7 [cytosol]